Organism: Agrobacterium tumefaciens. Proteins placed by automatic annotation (unreviewed entries).

Sub-pathway: L-histidine from 5-phospho-alpha-D-ribose 1-diphosphate
Step 1 of 9: ATP phosphoribosyltransferase (EC 2.4.2.17). Genes: hisG (RU07_18390, A0A0D0KK33)
  1-(5-phospho-beta-D-ribosyl)-ATP + diphosphate = 5-phospho-alpha-D-ribose 1-diphosphate + ATP [RHEA:18473]
Step 2 of 9: phosphoribosyl-ATP diphosphatase (EC 3.6.1.31). Genes: hisE (RU07_18970, A0A0D0KJ78)
  1-(5-phospho-beta-D-ribosyl)-ATP + H2O = 1-(5-phospho-beta-D-ribosyl)-5'-AMP + diphosphate + H(+) [RHEA:22828]
Step 3 of 9: phosphoribosyl-AMP cyclohydrolase (EC 3.5.4.19); phosphoribosyl-ATP diphosphatase (EC 3.6.1.31). Genes: hisI (RU07_19110, A0A0D0KQU6)
  1-(5-phospho-beta-D-ribosyl)-5'-AMP + H2O = 1-(5-phospho-beta-D-ribosyl)-5-[(5-phospho-beta-D-ribosylamino)methylideneamino]imidazole-4-carboxamide [RHEA:20049]
  1-(5-phospho-beta-D-ribosyl)-ATP + H2O = 1-(5-phospho-beta-D-ribosyl)-5'-AMP + diphosphate + H(+) [RHEA:22828]
Step 4 of 9: 1-(5-phosphoribosyl)-5-[(5-phosphoribosylamino)methylideneamino]imidazole-4-carboxamide isomerase (EC 5.3.1.16). Genes: hisA (RU07_18980, A0A0D0JV16)
  1-(5-phospho-beta-D-ribosyl)-5-[(5-phospho-beta-D-ribosylamino)methylideneamino]imidazole-4-carboxamide = 5-[(5-phospho-1-deoxy-D-ribulos-1-ylimino)methylamino]-1-(5-phospho-beta-D-ribosyl)imidazole-4-carboxamide [RHEA:15469]
Step 5 of 9: imidazole glycerol-phosphate synthase (EC 4.3.2.10). Genes: hisF (RU07_18975, A0A0D0J1Q9)
  5-[(5-phospho-1-deoxy-D-ribulos-1-ylimino)methylamino]-1-(5-phospho-beta-D-ribosyl)imidazole-4-carboxamide + L-glutamine = D-erythro-1-(imidazol-4-yl)glycerol 3-phosphate + 5-amino-1-(5-phospho-beta-D-ribosyl)imidazole-4-carboxamide + L-glutamate + H(+) [RHEA:24793]
Step 5 of 9: imidazole glycerol-phosphate synthase (EC 4.3.2.10); glutaminase (EC 3.5.1.2). Genes: hisH (RU07_18985, A0A0D0KMZ2)
  5-[(5-phospho-1-deoxy-D-ribulos-1-ylimino)methylamino]-1-(5-phospho-beta-D-ribosyl)imidazole-4-carboxamide + L-glutamine = D-erythro-1-(imidazol-4-yl)glycerol 3-phosphate + 5-amino-1-(5-phospho-beta-D-ribosyl)imidazole-4-carboxamide + L-glutamate + H(+) [RHEA:24793]
  L-glutamine + H2O = L-glutamate + NH4(+) [RHEA:15889]
Step 6 of 9: imidazoleglycerol-phosphate dehydratase (EC 4.2.1.19). Genes: hisB (RU07_18995, A0A0D0KR57)
  D-erythro-1-(imidazol-4-yl)glycerol 3-phosphate = 3-(imidazol-4-yl)-2-oxopropyl phosphate + H2O [RHEA:11040]
Step 7 of 9: histidinol-phosphate transaminase (EC 2.6.1.9). Genes: hisC (RU07_06625, A0A0D0KUS4)
  L-histidinol phosphate + 2-oxoglutarate = 3-(imidazol-4-yl)-2-oxopropyl phosphate + L-glutamate [RHEA:23744]
Step 8 of 9: histidinol-phosphatase (EC 3.1.3.15). Genes: RU07_10860 (A0A0D0KTA1)
  L-histidinol phosphate + H2O = L-histidinol + phosphate [RHEA:14465]
Step 9 of 9: histidinol dehydrogenase (EC 1.1.1.23). Genes: hisD (RU07_12920, A0A0D0K206)
  L-histidinol + 2 NAD(+) + H2O = L-histidine + 2 NADH + 3 H(+) [RHEA:20641]

Not placed at a step:
Other members. Genes: hisZ (RU07_18385, A0A0D0KS25)

Pathway: L-histidine biosynthesis (amino-acid biosynthesis) in Agrobacterium tumefaciens.
